# RNA processing > organelle machinery > RNA modification

Organism: Tarenaya hassleriana
Source: MapMan bin assignment (PLAZA 5.0)

RNA processing > organelle machinery > RNA modification > tRNA modification (1):
- THA.LOC104810083

RNA processing > organelle machinery > RNA modification > rRNA methylation (1):
- THA.LOC104824957

RNA processing > organelle machinery > RNA modification > C-to-U RNA editing (97):
THA.LOC104826538, THA.LOC104804204, THA.LOC104819583, THA.LOC104822768, THA.LOC104806225, THA.LOC104798826, THA.LOC109116844, THA.LOC104819273, THA.LOC104820351, THA.LOC104801797, THA.LOC104818682, THA.LOC104819989, THA.LOC104817568, THA.LOC104810444, THA.LOC104804789, THA.LOC104815050, THA.LOC104808221, THA.LOC104800463, THA.LOC104812547, THA.LOC104813889, THA.LOC104808509, THA.LOC104808565, THA.LOC104813875, THA.LOC104809532, THA.LOC104820348,
THA.LOC104816934, THA.LOC104822649, THA.LOC104804405, THA.LOC104810247, THA.LOC104807384, THA.LOC104823821, THA.LOC104806150, THA.LOC104817904, THA.LOC104805819, THA.LOC104812484, THA.LOC104803031, THA.LOC104805304, THA.LOC104806222, THA.LOC104798844, THA.LOC104799893, THA.LOC104824846, THA.LOC104805882, THA.LOC104812744, THA.LOC104816262, THA.LOC104820798, THA.LOC104812107, THA.LOC104826209, THA.LOC104815568, THA.LOC104818345, THA.LOC104818904,
THA.LOC104820821, THA.LOC104807337, THA.LOC104818376, THA.LOC104822785, THA.LOC104800027, THA.LOC104803703, THA.LOC104808697, THA.LOC104812252, THA.LOC104820249, THA.LOC104811956, THA.LOC104826787, THA.LOC104809307, THA.LOC104798871, THA.LOC104815925, THA.LOC104809845, THA.LOC104811463, THA.LOC109115981, THA.LOC104799776, THA.LOC104802492, THA.LOC104819786, THA.LOC104826774, THA.LOC104821610, THA.LOC104802449, THA.LOC104812489, THA.LOC104827144,
THA.LOC104822164, THA.LOC104804371, THA.LOC104808791, THA.LOC104820473, THA.LOC104815802, THA.LOC104799967, THA.LOC104810628, THA.LOC104815363, THA.LOC104815569, THA.LOC104826542, THA.LOC104799425, THA.LOC104798434, THA.LOC104819402, THA.LOC104823996, THA.LOC104802683, THA.LOC104814441, THA.LOC104815543, THA.LOC104816858, THA.LOC104814048, THA.LOC104801196, THA.LOC104826090, THA.LOC104822223

RNA processing > organelle machinery > RNA modification > A-to-I RNA editing (2):
- THA.LOC104801666
- THA.LOC104808436

Identifier: 16.11.3
Parent bin: RNA processing > organelle machinery
Child terms with annotated genes: RNA processing > organelle machinery > RNA modification > tRNA modification (1); RNA processing > organelle machinery > RNA modification > rRNA methylation (1); RNA processing > organelle machinery > RNA modification > C-to-U RNA editing (97); RNA processing > organelle machinery > RNA modification > A-to-I RNA editing (2)
